AMP biosynthesis via de novo pathway in Pseudooceanicola spongiae

Class: Purine metabolism. Proteins placed by automatic annotation (unreviewed entries).

Sub-pathway: AMP from IMP
Step 1 of 2: adenylosuccinate synthase (EC 6.3.4.4). Genes: purA (F3W81_08620, A0A7L9WMW3)
  IMP + L-aspartate + GTP = N(6)-(1,2-dicarboxyethyl)-AMP + GDP + phosphate + 2 H(+) [RHEA:15753]
Step 2 of 2: adenylosuccinate lyase (EC 4.3.2.2). Genes: F3W81_02145 (A0A7L9WIJ1)
  N(6)-(1,2-dicarboxyethyl)-AMP = fumarate + AMP [RHEA:16853]
  (2S)-2-[5-amino-1-(5-phospho-beta-D-ribosyl)imidazole-4-carboxamido]succinate = 5-amino-1-(5-phospho-beta-D-ribosyl)imidazole-4-carboxamide + fumarate [RHEA:23920]
